N-acetylneuraminate metabolism in Tursiops truncatus

Class: Amino-sugar metabolism. Proteins placed by automatic annotation (unreviewed entries).

Member: N-acylneuraminate cytidylyltransferase (EC 2.7.7.43). Genes: CMAS (A0A2U3V7G0)
  an N-acylneuraminate + CTP = a CMP-N-acyl-beta-neuraminate + diphosphate [RHEA:11344]
